Pathway: Protein export - Schizophyllum commune
KEGG pathway scm03060
Organism: Schizophyllum commune (Eukaryotes > Fungi > Basidiomycetes > Agaricomycetes)
Genes are placed on KEGG's reference pathway by orthology. The organism may not use every step.
Class: Genetic Information Processing > Folding, sorting and degradation

## Genes
- SCHCODRAFT_02529252 (SCHCO_02529252): uncharacterized protein [K03217]
- SCHCODRAFT_02604911 (SCHCO_02604911): signal recognition particle protein [K03106; EC 3.6.5.4]
- SCHCODRAFT_02626064 (SCHCO_02626064): SecY protein [K10956]
- SCHCODRAFT_02642130 (SCHCO_02642130): Pre protein translocase Sec Sec61-beta subunit [K09481]
- SCHCODRAFT_02696647 (SCHCO_02696647): protein translocase SEC6 [K07342]
- SCHCODRAFT_02752706 (SCHCO_02752706): translocation protein [K12275]
- SCHCODRAFT_02624702 (SCHCO_02624702): DnaJ-domain-containing protein [K09540]
- SCHCODRAFT_02615250 (SCHCO_02615250): heat shock protein 70 [K09490; EC 5.6.1.10]
- SCHCODRAFT_02638449 (SCHCO_02638449): signal recognition particle, SRP9/SRP14 subunit [K03109]
- SCHCODRAFT_02644301 (SCHCO_02644301): signal recognition particle, SRP9/SRP14 subunit [K03104]
- SCHCODRAFT_02641877 (SCHCO_02641877): uncharacterized protein [K03108]
- SCHCODRAFT_01258190 (SCHCO_01258190): uncharacterized protein [K03107]
- SCHCODRAFT_02637142 (SCHCO_02637142): signal recognition particle, SRP19 subunit [K03105]
- SCHCODRAFT_02607343 (SCHCO_02607343): P-loop containing nucleoside triphosphate hydrolase protein [K13431]
- SCHCODRAFT_02645192 (SCHCO_02645192): anion-transporting ATPase [K01551; EC 7.3.2.7, 7.3.-.-]
- SCHCODRAFT_02626680 (SCHCO_02626680): uncharacterized protein [K23387]
- SCHCODRAFT_02640572 (SCHCO_02640572): uncharacterized protein [K23388]
- SCHCODRAFT_02631914 (SCHCO_02631914): uncharacterized protein [K22384]
- SCHCODRAFT_02609073 (SCHCO_02609073): uncharacterized protein [K22386]
- SCHCODRAFT_02623751 (SCHCO_02623751): DUF788-domain-containing protein [K27164]
- SCHCODRAFT_02633538 (SCHCO_02633538): inorganic phosphate transport PHO88 [K27165]
- SCHCODRAFT_02640153 (SCHCO_02640153): uncharacterized protein [K12947; EC 3.4.-.-]
- SCHCODRAFT_02622145 (SCHCO_02622145): signal peptidase 22 kDa subunit [K12948; EC 3.4.-.-]
- SCHCODRAFT_02633841 (SCHCO_02633841): signal peptidase 22 kDa subunit [K12948; EC 3.4.-.-]
- SCHCODRAFT_02504316 (SCHCO_02504316): signal peptidase complex catalytic subunit SEC11 [K13280; EC 3.4.21.89]
